Urocanate hydratase (Uroc1, UniProt Q8VC12)

Organism: Mus musculus
EC: 4.2.1.49

Reactions catalysed:
4-Imidazolone-5-propionic acid <=> Urocanic acid + Water